Starch and sucrose metabolism in Lactobacillus intestinalis ERR2221123
Subsystem of AGORA2 Lactobacillus intestinalis ERR2221123, a genome-scale metabolic model of Lactobacillus intestinalis ERR2221123, version 2.01. It holds 18 reactions and 8 genes.
Reactions are grouped by the subsystem they have in other AGORA2 strains.

- cellobiose + H2O → 2 D-glucose in the cytoplasm. 1,4-beta-D-Glucan glucohydrolase (EC 3.2.1.21), encoded by ERR2221123.contigs.RAST.CDS.1837. MetaNetX MNXR6106.
- H2O + alpha-Methyl-D-glucoside ⇌ D-glucose + methanol in the cytoplasm. beta-glucosidase (methyl-alpha-D-glucoside) (EC 3.2.1.21), encoded by ERR2221123.contigs.RAST.CDS.1837. MetaNetX MNXR94312.
- H2O + beta-Methylglucoside ⇌ D-glucose + methanol in the cytoplasm. beta-glucosidase (EC 3.2.1.21), encoded by ERR2221123.contigs.RAST.CDS.1837. MetaNetX MNXR94313.
- Maltose + phosphate ⇌ beta D-Glucose 1-phosphate + D-glucose in the cytoplasm. Maltose phosphorylase (EC 2.4.1.8), encoded by (ERR2221123.contigs.RAST.CDS.956 or ERR2221123.contigs.RAST.CDS.605) and (ERR2221123.contigs.RAST.CDS.956 or ERR2221123.contigs.RAST.CDS.605). MetaNetX MNXR93724.
- phosphate + Trehalose ⇌ beta D-Glucose 1-phosphate + D-glucose in the cytoplasm. alpha,alpha-Trehalose:orthophosphate beta-D-glucosyltransferase (EC 2.4.1.64), encoded by (ERR2221123.contigs.RAST.CDS.956 or ERR2221123.contigs.RAST.CDS.605) and (ERR2221123.contigs.RAST.CDS.956 or ERR2221123.contigs.RAST.CDS.605). MetaNetX MNXR93767.
- Dextrin + 5 H2O → 6 D-glucose in the cytoplasm. Maltodextrin glucosidase (dextrin) (EC 3.2.1.20), encoded by ERR2221123.contigs.RAST.CDS.954. MetaNetX MNXR94314.
- H2O + Sucrose 6-phosphate → D-Fructose + D-Glucose 6-phosphate in the cytoplasm. beta-fructofuranosidase (EC 3.2.1.26), no gene assigned. MetaNetX MNXR82862.
- ADP alpha-D-glucoside(2-) → ADP + Glycogen + H+ in the cytoplasm. glycogen synthase (ADPGlc) (EC 2.4.1.21), encoded by ERR2221123.contigs.RAST.CDS.1146. MetaNetX MNXR80378.
- Glycogen + phosphate → D-Glucose 1-phosphate in the cytoplasm. glycogen phosphorylase, encoded by ERR2221123.contigs.RAST.CDS.1145. MetaNetX MNXR93939.
- H2O + Isomaltose, Brachiose → 2 D-glucose in the cytoplasm. Isomaltose 6-alpha-D-glucanohydrolase (EC 3.2.1.10), encoded by ERR2221123.contigs.RAST.CDS.954. MetaNetX MNXR93734.
- H2O + Maltose 6-phosphate → D-Glucose 6-phosphate + D-glucose in the cytoplasm. maltose-6-phosphate hydrolase (EC 3.2.1.122), no gene assigned. MetaNetX MNXR93691.
- H2O + maltoheptaose → D-glucose + Maltohexaose in the cytoplasm. Maltodextrin glucosidase (maltoheptaose) (EC 3.2.1.1), encoded by ERR2221123.contigs.RAST.CDS.954. MetaNetX MNXR94230.
- H2O + Maltohexaose → D-glucose + maltopentaose in the cytoplasm. Maltodextrin glucosidase (maltohexaose) (EC 3.2.1.1), encoded by ERR2221123.contigs.RAST.CDS.954. MetaNetX MNXR94229.
- H2O + maltopentaose → D-glucose + Maltotetraose in the cytoplasm. Maltodextrin glucosidase (maltopentaose) (EC 3.2.1.1), encoded by ERR2221123.contigs.RAST.CDS.954. MetaNetX MNXR93798.
- H2O + Maltotetraose → D-glucose + maltotriose in the cytoplasm. Maltodextrin glucosidase (maltotetraose) (EC 3.2.1.1), encoded by ERR2221123.contigs.RAST.CDS.954. MetaNetX MNXR94228.
- H2O + maltotriose → D-glucose + Maltose in the cytoplasm. Maltodextrin Glucosidase (Maltotriose) (EC 3.2.1.20), encoded by ERR2221123.contigs.RAST.CDS.954. MetaNetX MNXR101619.
- H2O + Maltose → 2 D-glucose in the cytoplasm. Alpha-Glucosidase (EC 3.2.1.20), encoded by ERR2221123.contigs.RAST.CDS.954 or ERR2221123.contigs.RAST.CDS.1408. KEGG R00028; MetaNetX MNXR101350.
- Acetyl-CoA + Maltose ⇌ Acetyl-maltose + CoA in the cytoplasm. maltose O-acetyltransferase (EC 2.3.1.79), encoded by ERR2221123.contigs.RAST.CDS.75. MetaNetX MNXR3392.